One subsystem of Hypericibacter-adhaerens (paromita98/RECONSTRUCTION-OF-GENOME-SCALE-METABOLIC-MODEL), a genome-scale metabolic model of Hypericibacter adhaerens: 5 reactions and 5 genes.

1. hydrogen-carbonate:L-glutamine amido-ligase (ADP-forming, carbamate-phosphorylating), EC 6.3.5.5, 2.7.2.9
   H2O + 2 ATP + L-Glutamine + H2CO3 => Phosphate + 2 H+ + 2 ADP + L-Glutamate + Carbamoylphosphate  (cytosol)
   Genes: NZ_CP042582_1_1129894_1126742 and NZ_CP042582_1_1131687_1130548

2. N2-succinyl-L-ornithine:2-oxoglutarate 5-aminotransferase, EC 2.6.1.81
   2-Oxoglutarate + N2-Succinyl-L-ornithine <=> L-Glutamate + N-Succinyl-L-glutamate 5-semialdehyde  (cytosol)
   Genes: NZ_CP042582_1_681315_682445

3. L-Citrulline:L-aspartate ligase (AMP-forming), EC 6.3.4.5
   ATP + Citrulline + L-Aspartate => PPi + 2 H+ + AMP + L-Argininosuccinate  (cytosol)
   Genes: NZ_CP042582_1_5455555_5454386

4. 2-(Nomega-L-arginino)succinate arginine-lyase (fumarate-forming), EC 4.3.2.1
   L-Argininosuccinate <=> Fumarate + L-Arginine  (cytosol)
   Genes: NZ_CP042582_1_4932541_4933878

5. rxn07456, EC 6.3.5.5, 2.7.2.9
   NH3 + 2 ATP + H2CO3 => Phosphate + 2 H+ + 2 ADP + Carbamoylphosphate  (cytosol)
   Genes: NZ_CP042582_1_1129894_1126742 and NZ_CP042582_1_1131687_1130548

Subsystem: ARGSYN-SUCC-PWY